# Serratia marcescens WVU-007

Carbohydrate-active enzymes of this genome, by CAZy family (locus or protein name [GenBank protein]).
Taxonomy ID: 615
Lineage: cellular organisms; Bacteria; Pseudomonadati; Pseudomonadota; Gammaproteobacteria; Enterobacterales; Yersiniaceae; Serratia
Glycoside Hydrolases (GH) in 48 proteins; GlycosylTransferases (GT) in 55 proteins; Carbohydrate Esterases (CE) in 3 proteins; Auxiliary Activitys (AA) in 2 proteins; Carbohydrate-Binding Modules (CBM) in 12 proteins

GH1 (3): FG172_13445 [QDI43127.1]; FG172_03785 [QDI41359.1]; FG172_00325 (AscB) [QDI40737.1]
GH2 (2): FG172_10740 (EbgA) [QDI42628.1]; FG172_17140 [QDI43813.1]
GH3 (3): FG172_12320 [QDI42923.1]; FG172_07100 (BglX) [QDI41959.1]; FG172_09925 (NagZ) [QDI42482.1]
GH4 (1): FG172_23910 [QDI45055.1]
GH8 (1): FG172_00445 (BcsZ) [QDI40758.1]
GH13 (3): FG172_02165 (TreC) [QDI41060.1]; FG172_07215 (AmyA) [QDI41978.1]; FG172_00085 [QDI40693.1]
GH18 (2): FG172_14665 [QDI43357.1]; FG172_00380 [QDI40745.1]
GH18+CBM12 (1): FG172_06275 [QDI41809.1]
GH18+CBM5 (1): FG172_19035 [QDI44147.1]
GH20 (2): FG172_06320 [QDI41818.1]; FG172_02185 [QDI41064.1]
GH23 (6): FG172_05670 [QDI41707.1]; FG172_19850 (MltF) [QDI45574.1]; FG172_22080 (MltC) [QDI44713.1]; FG172_03000 (SltY) [QDI41214.1]; FG172_11630 [QDI42795.1]; FG172_22225 [QDI44738.1]
GH23+CBM50+CBM50 (1): FG172_04015 (MltD) [QDI41394.1]
GH24 (2): FG172_05580 [QDI41689.1]; FG172_03910 [QDI41380.1]
GH31 (1): FG172_19605 [QDI44258.1]
GH32 (2): FG172_22170 [QDI45603.1]; FG172_11360 [QDI42744.1]
GH39 (1): FG172_08270 [QDI42172.1]
GH63 (1): FG172_10725 [QDI42625.1]
GH73 (1): FG172_15775 (FlgJ) [QDI43565.1]
GH77 (1): FG172_24135 (MalQ) [QDI45100.1]
GH102 (1): FG172_20730 (MltA) [QDI44468.1]
GH103 (2): FG172_14820 [QDI43386.1]; FG172_18610 (MltB) [QDI44076.1]
GH104 (2): FG172_10305 [QDI42549.1]; FG172_10470 [QDI42579.1]
GH123 (1): FG172_13790 [QDI43193.1]
GH186 (1): FG172_09635 (MdoG) [QDI42426.1]
GHnc (2): FG172_16325 [QDI43662.1]; FG172_09840 (MltG) [QDI42465.1]
GT1 (1): FG172_03165 [QDI45397.1]
GT2 (15): FG172_08140 [QDI42148.1]; FG172_15435 [QDI43500.1]; FG172_11745 (ArnC) [QDI42817.1]; FG172_15105 [QDI43438.1]; FG172_08390 [QDI42194.1]; FG172_25055 [QDI45267.1]; FG172_00435 (BcsA) [QDI40756.1]; FG172_15425 [QDI43498.1]; FG172_08360 [QDI42188.1]; FG172_08385 [QDI42193.1]; FG172_09640 (MdoH) [QDI42427.1]; FG172_08380 [QDI42192.1]; FG172_08245 [QDI42168.1]; FG172_25095 [QDI45275.1]; FG172_18625 [QDI44079.1]
GT4 (9): FG172_15430 [QDI43499.1]; FG172_08265 [QDI42171.1]; FG172_25075 [QDI45271.1]; FG172_08280 [QDI42173.1]; FG172_08255 [QDI42170.1]; FG172_25080 [QDI45272.1]; FG172_08365 [QDI42189.1]; FG172_25045 [QDI45265.1]; FG172_08260 [QDI45451.1]
GT5 (1): FG172_24215 (GlgA) [QDI45114.1]
GT9 (6): FG172_25070 (RfaQ) [QDI45270.1]; FG172_25035 (RfaF) [QDI45263.1]; FG172_25040 (RfaC) [QDI45264.1]; FG172_05910 (RfaQ) [QDI41747.1]; FG172_25085 [QDI45273.1]; FG172_17030 [QDI43793.1]
GT19 (1): FG172_20555 (LpxB) [QDI44434.1]
GT20 (1): FG172_02410 (fragment) [QDI41101.1]
GT26 (1): FG172_00555 (RffM) [QDI40779.1]
GT28 (1): FG172_03425 (MurG) [QDI41293.1]
GT30 (1): FG172_25090 [QDI45274.1]
GT35 (2): FG172_24210 [QDI45113.1]; FG172_24140 (MalP) [QDI45101.1]
GT51 (4): FG172_21785 (MrcB) [QDI44657.1]; FG172_22645 (MtgA) [QDI44817.1]; FG172_24025 (MrcA) [QDI45078.1]; FG172_20655 (PbpC) [QDI44453.1]
GT56 (1): FG172_00545 [QDI40777.1]
GT73 (1): FG172_17040 [QDI43795.1]
GT83 (1): FG172_11760 (ArnT) [QDI42819.1]
GT111+GT8 (1): FG172_08350 [QDI42187.1]
GT119 (2): FG172_03420 (FtsW) [QDI41292.1]; FG172_06125 (MrdB) [QDI41786.1]
GT120 (1): FG172_00550 (WzyE) [QDI40778.1]
GT121 (3): FG172_25050 [QDI45266.1]; FG172_17035 [QDI43794.1]; FG172_05915 [QDI41748.1]
GT123 (1): FG172_08250 [QDI42169.1]
CE4+GH153 (1): FG172_18630 (PgaB) [QDI44080.1]
CE9 (1): FG172_06290 (NagA) [QDI41812.1]
CE11 (1): FG172_03455 (LpxC) [QDI41299.1]
AA10 (1): FG172_19045 [QDI44149.1]
AA10+CBM73 (1): FG172_05035 (GbpA) [QDI41586.1]
CBM34+GH13 (1): FG172_04685 (MalZ) [QDI41522.1]
CBM48+GH13 (2): FG172_24225 (GlgX) [QDI45116.1]; FG172_24230 (GlgB) [QDI45117.1]
CBM50 (4): FG172_14915 (MepM) [QDI43404.1]; FG172_15255 (LysM) [QDI43468.1]; FG172_21220 [QDI44553.1]; FG172_03740 (NlpD) [QDI41352.1]
CBM50+CBM50 (1): FG172_01580 (AmiB) [QDI40955.1]